# Vesicle trafficking > exocytic trafficking > exocytosis regulation > Exocyst-associated SCD complex > component SCD1

Organism: Allium sativum
Source: MapMan bin assignment (PLAZA 5.0)

Genes assigned to this bin (1):
- Asa7G03831

Identifier: 22.5.2.1.1
Parent bin: Vesicle trafficking > exocytic trafficking > exocytosis regulation > Exocyst-associated SCD complex
